Organism: Xenopus tropicalis

Ligands in cell-cell communication lists:
[this receptor]: listed by ConnectomeDB2025; inferred from the human pair; PMID 25171406

Receptor: pcdhga11